# Phytohormone action > cytokinin > transport

Organism: Manihot esculenta
Source: MapMan bin assignment (MapMan store resource 540)

Phytohormone action > cytokinin > transport > cytokinin transporter (ABCG14) (3):
LOC110600778 LOC110604707 LOC110630823

Identifier: 11.4.4
Parent bin: Phytohormone action > cytokinin
Child terms with annotated genes: Phytohormone action > cytokinin > transport > cytokinin transporter (ABCG14) (3)
